Organism: Methylophaga sulfidovorans. Proteins placed by automatic annotation (unreviewed entries).

Sub-pathway: alpha-ribazole from 5,6-dimethylbenzimidazole
Step 1 of 2: nicotinate-nucleotide--dimethylbenzimidazole phosphoribosyltransferase (EC 2.4.2.21). Genes: cobT (SAMN04488079_11247, A0A1I3ZW82)
  5,6-dimethylbenzimidazole + nicotinate beta-D-ribonucleotide = alpha-ribazole 5'-phosphate + nicotinate + H(+) [RHEA:11196]

Pathway: alpha-ribazole biosynthesis (nucleoside biosynthesis) in Methylophaga sulfidovorans.
